Glutathione metabolism in Esox lucius

Class: Sulfur metabolism. Proteins placed by automatic annotation (unreviewed entries).

Member: gamma-glutamyltransferase (EC 2.3.2.2); glutathione gamma-glutamate hydrolase (EC 3.4.19.13). Genes: ENSELUG00000022964.3 (A0A6Q2ZLJ5)
  an N-terminal (5-L-glutamyl)-[peptide] + an alpha-amino acid = 5-L-glutamyl amino acid + an N-terminal L-alpha-aminoacyl-[peptide] [RHEA:23904]
  glutathione + H2O = L-cysteinylglycine + L-glutamate [RHEA:28807]
  an S-substituted glutathione + H2O = an S-substituted L-cysteinylglycine + L-glutamate [RHEA:59468]
Member: gamma-glutamyltransferase (EC 2.3.2.2); glutathione gamma-glutamate hydrolase (EC 3.4.19.13). Genes: GGT7 (A0A3P8ZC21)
  an N-terminal (5-L-glutamyl)-[peptide] + an alpha-amino acid = 5-L-glutamyl amino acid + an N-terminal L-alpha-aminoacyl-[peptide] [RHEA:23904]
  an S-substituted glutathione + H2O = an S-substituted L-cysteinylglycine + L-glutamate [RHEA:59468]
  glutathione + H2O = L-cysteinylglycine + L-glutamate [RHEA:28807]
Member: glutathione gamma-glutamate hydrolase (EC 3.4.19.13); gamma-glutamyltransferase (EC 2.3.2.2). Genes: ENSELUG00000022964.3 (A0A3P8Z5Q2), ENSELUG00000023066.3 (A0A3P8Z5X0), ENSELUG00000004827.3 (A0A3P8ZHS6), ENSELUG00000020615.3 (A0A3P9AGK3), GGT7 (A0A6Q2YQP4)
  glutathione + H2O = L-cysteinylglycine + L-glutamate [RHEA:28807]
  an N-terminal (5-L-glutamyl)-[peptide] + an alpha-amino acid = 5-L-glutamyl amino acid + an N-terminal L-alpha-aminoacyl-[peptide] [RHEA:23904]
  an S-substituted glutathione + H2O = an S-substituted L-cysteinylglycine + L-glutamate [RHEA:59468]
Member: glutathione gamma-glutamate hydrolase (EC 3.4.19.13); gamma-glutamyltransferase (EC 2.3.2.2). Genes: ENSELUG00000006200.3 (A0A3P8ZLR8)
  glutathione + H2O = L-cysteinylglycine + L-glutamate [RHEA:28807]
  an S-substituted glutathione + H2O = an S-substituted L-cysteinylglycine + L-glutamate [RHEA:59468]
  an N-terminal (5-L-glutamyl)-[peptide] + an alpha-amino acid = 5-L-glutamyl amino acid + an N-terminal L-alpha-aminoacyl-[peptide] [RHEA:23904]
Member: glutathione gamma-glutamate hydrolase (EC 3.4.19.13); gamma-glutamyltransferase (EC 2.3.2.2). Genes: GGT7 (A0A3P8ZCT8)
  an S-substituted glutathione + H2O = an S-substituted L-cysteinylglycine + L-glutamate [RHEA:59468]
  an N-terminal (5-L-glutamyl)-[peptide] + an alpha-amino acid = 5-L-glutamyl amino acid + an N-terminal L-alpha-aminoacyl-[peptide] [RHEA:23904]
  glutathione + H2O = L-cysteinylglycine + L-glutamate [RHEA:28807]
Member: glutathione gamma-glutamate hydrolase (EC 3.4.19.13); gamma-glutamyltransferase (EC 2.3.2.2). Genes: ENSELUG00000020615.3 (A0A6Q2X781)
  an S-substituted glutathione + H2O = an S-substituted L-cysteinylglycine + L-glutamate [RHEA:59468]
  glutathione + H2O = L-cysteinylglycine + L-glutamate [RHEA:28807]
  an N-terminal (5-L-glutamyl)-[peptide] + an alpha-amino acid = 5-L-glutamyl amino acid + an N-terminal L-alpha-aminoacyl-[peptide] [RHEA:23904]
